Inositol phosphate metabolism - Tardiphaga sp. 709
KEGG pathway tard00562
Organism: Tardiphaga sp. 709 (Prokaryotes > Bacteria > Alphaproteobacteria > Tardiphaga)
Genes are placed on KEGG's reference pathway by orthology. The organism may not use every step.
Only part of this genome's gene assignments is listed here.
Class: Metabolism > Carbohydrate metabolism

Reactions:
  3-Oxopropanoate => Acetyl-CoA. 3-Oxopropanoate + CoA + NAD+ <=> Acetyl-CoA + CO2 + NADH + H+ (R00705, EC 1.2.1.18, 1.2.1.27). Catalysed by malonate-semialdehyde dehydrogenase (acetylating) / methylmalonate-semialdehyde dehydrogenase: RSO67_11640.
  3-Oxopropanoate => Acetyl-CoA. 3-Oxopropanoate + CoA + NADP+ <=> Acetyl-CoA + CO2 + NADPH + H+ (R00706, EC 1.2.1.18). Catalysed by malonate-semialdehyde dehydrogenase (acetylating) / methylmalonate-semialdehyde dehydrogenase: RSO67_11640.
  Glycerone phosphate => D-Glyceraldehyde 3-phosphate. D-Glyceraldehyde 3-phosphate <=> Glycerone phosphate (R01015, EC 5.3.1.1). Catalysed by triosephosphate isomerase (TIM): tpiA (RSO67_00485).
